Organism: Crenobacter caeni. Proteins placed by automatic annotation (unreviewed entries).

Sub-pathway: D-alanine from L-alanine
Step 1 of 1: alanine racemase (EC 5.1.1.1). Genes: alr (GZH52_04410, A0A6B2KPZ2), alr (GZH52_09615, A0A6B2KS27)
  L-alanine = D-alanine [RHEA:20249]

Pathway: D-alanine biosynthesis (amino-acid biosynthesis) in Crenobacter caeni.
